Nucleotide excision repair - Jejuibacter calystegiae
KEGG pathway izh03420
Organism: Jejuibacter calystegiae (Prokaryotes > Bacteria > Enterobacteria > Jejuibacter)
Projected from a reference pathway through KEGG orthologs, so not all of it need apply to this organism.
Class: Genetic Information Processing > Replication and repair

Genes:
FEM41_15615: transcription-repair coupling factor [K03723; EC 5.6.2.4]
uvrA (FEM41_07295): excinuclease ABC subunit UvrA [K03701]
uvrB (FEM41_13770): excinuclease ABC subunit B [K03702]
uvrC (FEM41_20970): excinuclease ABC subunit UvrC [K03703]
uvrD (FEM41_06700): DNA helicase II [K03657; EC 5.6.2.4]
polA (FEM41_05395): DNA polymerase I [K02335; EC 2.7.7.7]
ligB (FEM41_05835): NAD-dependent DNA ligase LigB [K01972; EC 6.5.1.2]
ligA (FEM41_22925): NAD-dependent DNA ligase LigA [K01972; EC 6.5.1.2]
